# Streptomycin biosynthesis - Acidianus manzaensis
KEGG pathway aman00521
Organism: Acidianus manzaensis (Prokaryotes > Archaea > Thermoproteota > Acidianus)
The steps and any description are KEGG's general ones. This genome's genes are matched to them by orthology.
Class: Metabolism > Biosynthesis of other secondary metabolites

Streptomycin is an aminocyclitol-aminoglycoside antibiotic produced by Streptomyces griseus. Streptomycin consists of aminocyclitol (streptidine), 6-deoxyhexose (streptose), and N-methyl-L-glucosamine moieties, which are formed by independent biosynthetic pathways. All of the moieties are derived from D-glucose. The streptidine moiety is synthesized via myo-inositol, which is then oxidized at C-1 and transaminated to give scyllo-inosamine. After phosphorylation, the compound is transamidinated by arginine. The same procedure is repeated at the C-3 position. The streptose moiety is made from D-glucose via a dTDP-glucose pathway. The exact biosynthetic route for the N-methyl-L-glucosamine moiety is unknown, though the biosynthetic gene cluster have been proposed.

## dTDP-L-Rha biosynthesis, Glc-1P => dTDP-L-Rha (module M00793, complete in this genome)
Step 1: D-Glucose 1-phosphate => dTDP-glucose. dTTP + D-Glucose 1-phosphate <=> Diphosphate + dTDP-glucose (R02328, EC 2.7.7.24). Catalysed by glucose-1-phosphate thymidylyltransferase: B6F84_00475, B6F84_11745, B6F84_13680; UDP-N-acetylglucosamine diphosphorylase / glucose-1-phosphate thymidylyltransferase / UDP-N-acetylgalactosamine diphosphorylase / glucosamine-1-phosphate N-acetyltransferase / galactosamine-1-phosphate N-acetyltransferase: B6F84_07610.
Step 2: dTDP-glucose => dTDP-4-oxo-6-deoxy-D-glucose. dTDP-glucose <=> dTDP-4-oxo-6-deoxy-D-glucose + H2O (R06513, EC 4.2.1.46). Catalysed by dTDP-glucose 4,6-dehydratase: B6F84_13600.
Step 3: dTDP-4-oxo-6-deoxy-D-glucose <=> dTDP-4-dehydro-beta-L-rhamnose (R06514, EC 5.1.3.13). Catalysed by dTDP-4-dehydrorhamnose 3,5-epimerase: B6F84_13695.
Step 4: dTDP-4-dehydro-beta-L-rhamnose => dTDP-L-rhamnose. dTDP-L-rhamnose + NADP+ <=> dTDP-4-dehydro-beta-L-rhamnose + NADPH + H+ (R02777, EC 1.1.1.133). Catalysed by dTDP-4-dehydrorhamnose reductase: B6F84_12175, B6F84_13650.

## Further reactions
D-Glucose 1-phosphate <=> D-Glucose 6-phosphate (R08639, EC 5.4.2.2). Catalysed by phosphomannomutase / phosphoglucomutase: B6F84_07955.
D-Glucose 6-phosphate <=> 1D-myo-Inositol 3-phosphate (R07324, EC 5.5.1.4). Catalysed by myo-inositol-1-phosphate synthase: B6F84_10035, B6F84_11235.
1D-myo-Inositol 3-phosphate => myo-Inositol. 1D-myo-Inositol 3-phosphate + H2O <=> myo-Inositol + Orthophosphate (R01187, EC 3.1.3.25). Catalysed by myo-inositol-1(or 4)-monophosphatase: B6F84_03050.

## Compounds on the reference map, across all species
D-Glucose; D-Glucose 6-phosphate; D-Glucose 1-phosphate; myo-Inositol; Streptomycin; dTDP-4-dehydro-beta-L-rhamnose; 2,4,6/3,5-Pentahydroxycyclohexanone; dTDP-glucose; Streptidine 6-phosphate; Streptomycin 6-phosphate; 1-Amino-1-deoxy-scyllo-inositol; Dihydrostreptomycin 6-phosphate; 1-Amino-1-deoxy-scyllo-inositol 4-phosphate; 1-Guanidino-1-deoxy-scyllo-inositol 4-phosphate; 1D-1-Guanidino-3-amino-1,3-dideoxy-scyllo-inositol; dTDP-L-rhamnose; dTDP-L-dihydrostreptose; 1D-myo-Inositol 3-phosphate; 1-Guanidino-1-deoxy-scyllo-inositol; 1D-1-Guanidino-1-deoxy-3-dehydro-scyllo-inositol; O-(1->4)-alpha-L-Dihydrostreptosyl-streptidine 6-phosphate; NDP-N-methyl-L-glucosamine; N1-Amidinostreptamine 6-phosphate; dTDP-4-oxo-6-deoxy-D-glucose

## Modules complete in this genome
dTDP-L-Rha biosynthesis, Glc-1P => dTDP-L-Rha (M00793)

## Related pathways
Polyketide sugar unit biosynthesis
